Protein biosynthesis > translation initiation > pre-initiation complex (PIC) > eIF2 Met-tRNA binding factor complex
Cyanidioschyzon merolae, MapMan bin assignment (Mercator4 X4, Ensembl Plants 39)

Identifier: 17.3.1.3
Parent bin: Protein biosynthesis > translation initiation > pre-initiation complex (PIC)
Child terms with annotated genes: Protein biosynthesis > translation initiation > pre-initiation complex (PIC) > eIF2 Met-tRNA binding factor complex > eIF2-alpha component (1); Protein biosynthesis > translation initiation > pre-initiation complex (PIC) > eIF2 Met-tRNA binding factor complex > eIF2-beta component (1); Protein biosynthesis > translation initiation > pre-initiation complex (PIC) > eIF2 Met-tRNA binding factor complex > eIF2-gamma component (1)

Protein biosynthesis > translation initiation > pre-initiation complex (PIC) > eIF2 Met-tRNA binding factor complex > eIF2-alpha component (1):
- CYME_CMN210C (eukaryotic translation initiation factor eIF-2 alpha subunit)

Protein biosynthesis > translation initiation > pre-initiation complex (PIC) > eIF2 Met-tRNA binding factor complex > eIF2-beta component (1):
CYME_CMH061C

Protein biosynthesis > translation initiation > pre-initiation complex (PIC) > eIF2 Met-tRNA binding factor complex > eIF2-gamma component (1):
CYME_CMP304C
